Pathway: RNA degradation - Simiaoa sunii
KEGG pathway ssun03018
Organism: Simiaoa sunii (Prokaryotes > Bacteria > Clostridia > Simiaoa)
Derived from the reference map by orthology, which does not show that the pathway is active here.
Class: Genetic Information Processing > Folding, sorting and degradation

The correct processing, quality control and turnover of cellular RNA molecules are critical to many aspects in the expression of genetic information. In eukaryotes, two major pathways of mRNA decay exist and both pathways are initiated by poly(A) shortening of the mRNA. In the 5' to 3' pathway, this is followed by decapping which then permits the 5' to 3' exonucleolytic degradation of transcripts. In the 3' to 5' pathway, the exosome, a large multisubunit complex, plays a key role. The exosome exists in archaeal cells, too. In bacteria, endoribonuclease E, a key enzyme involved in RNA decay and processing, organizes a protein complex called degradosome. RNase E or R interacts with the phosphate-dependent exoribonuclease polynucleotide phosphorylase, DEAD-box helicases, and additional factors in the RNA-degrading complex.

[Genes]
- eno (H9Q77_06755): phosphopyruvate hydratase [K01689; EC 4.2.1.11]
- eno (H9Q77_11015): phosphopyruvate hydratase [K01689; EC 4.2.1.11]
- H9Q77_04020: polyribonucleotide nucleotidyltransferase [K00962; EC 2.7.7.8]
- rnr (H9Q77_06790): ribonuclease R [K12573; EC 3.1.13.1]
- H9Q77_04770: DEAD/DEAH box helicase [K05592; EC 5.6.2.7]
- rho (H9Q77_06150): transcription termination factor Rho [K03628]
- rny (H9Q77_10485): ribonuclease Y [K18682; EC 3.1.-.-]
- H9Q77_01385: ribonuclease J [K12574; EC 3.1.-.-]
- pfkA (H9Q77_02365): 6-phosphofructokinase [K00850; EC 2.7.1.11]
- dnaK (H9Q77_01310): molecular chaperone DnaK [K04043]
- groL (H9Q77_10595): chaperonin GroEL [K04077; EC 5.6.1.7]
- H9Q77_05700: RNA degradosome polyphosphate kinase [K00937; EC 2.7.4.1]
